# Chloroalkane and chloroalkene degradation - Ectobacillus sp. JY-23
KEGG pathway ecto00625
Organism: Ectobacillus sp. JY-23 (Prokaryotes > Bacteria > Bacilli > Ectobacillus)
Genes are placed on KEGG's reference pathway by orthology. The organism may not use every step.
Class: Metabolism > Xenobiotics biodegradation and metabolism

Reactions
  Chloroacetaldehyde => Chloroacetic acid. Chloroacetaldehyde + NAD+ + H2O <=> Chloroacetic acid + NADH + H+ (R05286, EC 1.2.1.3). Catalysed by aldehyde dehydrogenase (NAD+): MUG87_00120, MUG87_03420.
  trans-3-Chloroallyl aldehyde => trans-3-Chloroacrylic acid. trans-3-Chloroallyl aldehyde + H2O <=> trans-3-Chloroacrylic acid + 2 H+ (R05237, EC 1.2.1.3). Catalysed by aldehyde dehydrogenase (NAD+): MUG87_00120, MUG87_03420.
  cis-3-Chloroallyl aldehyde => cis-3-Chloroacrylic acid. cis-3-Chloroallyl aldehyde + H2O <=> cis-3-Chloroacrylic acid + 2 H+ (R05238, EC 1.2.1.3). Catalysed by aldehyde dehydrogenase (NAD+): MUG87_00120, MUG87_03420.
